Mycobactin biosynthesis in Rhodococcus wratislaviensis

Class: Siderophore biosynthesis. Proteins placed by automatic annotation (unreviewed entries).

Other members. Genes: Rhow_002054 (A0A402C4I4), Rhow_002134 (A0A402C4R0), Rhow_003090 (A0A402C7G8), Rhow_003572 (A0A402C8J1), Rhow_003766 (A0A402C952), Rhow_004508 (A0A402CB52), Rhow_004811 (A0A402CBZ9), Rhow_005014 (A0A402CCK1), Rhow_005017 (A0A402CCM7), Rhow_005555 (A0A402CE62), Rhow_007257 (A0A402CHQ7), Rhow_007374 (A0A402CI56), Rhow_007733 (A0A402CIR2), Rhow_008150 (A0A402CJS1)
